Organism: Bacillus coahuilensis p1.1.43. Proteins placed by automatic annotation (unreviewed entries).

Sub-pathway: ppGpp from GTP
Step 1 of 2: GTP diphosphokinase (EC 2.7.6.5). Genes: Q75_10595 (A0A147K6Z6)
  GTP + ATP = guanosine 3'-diphosphate 5'-triphosphate + AMP [RHEA:22088]

Not placed at a step:
Other members. Genes: Q75_04705 (A0A147KA26), Q75_01410 (A0A147KC94)

Pathway: ppGpp biosynthesis (purine metabolism) in Bacillus coahuilensis p1.1.43.
